Organism: Carica papaya. PlantSEED functional roles with their genes and reactions; genes were assigned by protein similarity to curated Arabidopsis enzymes.

Alternative oxidase, ubiquinol oxidase (EC 1.10.3.11)
  genes: evm.model.supercontig_42.47, evm.model.supercontig_8.29
  O2 [inside] + 4 H+ [inside] + 2 Ubiquinol-8 [inside] => 2 H2O [inside] + 4 H+ [outside] + 2 Ubiquinone-8 [inside]

PlantSEED subsystem: Quinol oxidases (mitochondrial).
Class: Energy